# Carbohydrate digestion and absorption - Equus asinus (ass)
KEGG pathway eai04973
Organism: Equus asinus (ass) (Eukaryotes > Animals > Mammals > Perissodactyla)
The steps and any description are KEGG's general ones. This genome's genes are matched to them by orthology.
Class: Organismal Systems > Digestive system

Dietary carbohydrate in humans and omnivorous animals is a major nutrient. The carbohydrates that we ingest vary from the lactose in milk to complex carbohydrates. These carbohydrates are digested to monosaccharides, mostly glucose, galactose and fructose, prior to absorption in the small intestine. Glucose and galactose are initially transported into the enterocyte by SGLT1 located in the apical brush border membrane and then exit through the basolateral membrane by either GLUT2 or exocytosis. In a new model of intestinal glucose absorption, transport by SGLT1 induces rapid insertion and activation of GLUT2 in the brush border membrane by a PKC betaII-dependent mechanism. Moreover, trafficking of apical GLUT2 is rapidly up-regulated by glucose and artificial sweeteners, which act through T1R2 + T1R3/alpha-gustducin to activate PLC-beta2 and PKC-beta II. Fructose is transported separately by the brush border GLUT5 and then released out of the enterocyte into the blood by GLUT2.

[Interactions and regulation (reference wiring, genes placed by orthology)]
* D-Fructose activates PIK3R3 group (PIK3R3, PIK3R2, PIK3R1, PIK3CA, PIK3CD, PIK3CB).
* PIK3R3 group activates Phosphatidylinositol-3,4,5-trisphosphate.
* Phosphatidylinositol-3,4,5-trisphosphate activates AKT3/AKT1/AKT2.
* AKT3/AKT1/AKT2 indirectly activates SLC2A5.
* The complex of TAS1R2 + TAS1R3 activates GNAT3.
* GNAT3 activates PLCB4 group (PLCB4, PLCB1, PLCB3, PLCB2).
* PLCB4 group activates Diacylglycerol.
* Diacylglycerol activates PRKCB.
* PRKCB indirectly activates SLC2A2.

[Genes]
* HK3 (106821924): hexokinase-3 isoform X1 [K00844; EC 2.7.1.1]
* HK2 (106835132): hexokinase-2 isoform X2 [K00844; EC 2.7.1.1]
* HKDC1 (106845014): hexokinase HKDC1 isoform X1 [K00844; EC 2.7.1.1]
* HK1 (106845016): hexokinase-1 isoform X1 [K00844; EC 2.7.1.1]
* PIK3CA (106829313): phosphatidylinositol 4,5-bisphosphate 3-kinase catalytic subunit alpha isoform isoform X1 [K00922; EC 2.7.1.153]
* PIK3CD (106836695): phosphatidylinositol 4,5-bisphosphate 3-kinase catalytic subunit delta isoform isoform X1 [K00922; EC 2.7.1.153]
* PIK3CB (106838100): phosphatidylinositol 4,5-bisphosphate 3-kinase catalytic subunit beta isoform [K00922; EC 2.7.1.153]
* G6PC1 (106826526): glucose-6-phosphatase catalytic subunit 1 isoform X1 [K01084; EC 3.1.3.9]
* G6PC3 (106836447): glucose-6-phosphatase 3 isoform X1 [K01084; EC 3.1.3.9]
* G6PC2 (106843713): glucose-6-phosphatase 2 isoform X1 [K01084; EC 3.1.3.9]
* 106828097: pancreatic alpha-amylase [K01176; EC 3.2.1.1]
* SI (106842405): sucrase-isomaltase, intestinal [K01203; EC 3.2.1.48, 3.2.1.10]
* LCT (106836543): lactase-phlorizin hydrolase isoform X1 [K01229; EC 3.2.1.108, 3.2.1.62]
* FXYD2 (106840265): sodium/potassium-transporting ATPase subunit gamma isoform X1 [K01538]
* ATP1A1 (106835689): sodium/potassium-transporting ATPase subunit alpha-1 isoform X2 [K01539; EC 7.2.2.13]
* ATP1A4 (106835754): sodium/potassium-transporting ATPase subunit alpha-4 isoform X1 [K01539; EC 7.2.2.13]
* ATP1A2 (106835755): sodium/potassium-transporting ATPase subunit alpha-2 [K01539; EC 7.2.2.13]
* ATP1A3 (106847933): sodium/potassium-transporting ATPase subunit alpha-3 isoform X1 [K01539; EC 7.2.2.13]
* ATP1B4 (106824855): protein ATP1B4 isoform X3 [K01540]
* ATP1B3 (106838143): sodium/potassium-transporting ATPase subunit beta-3 [K01540]
* ATP1B1 (106841565): sodium/potassium-transporting ATPase subunit beta-1 [K01540]
* ATP1B2 (106844216): sodium/potassium-transporting ATPase subunit beta-2 isoform X1 [K01540]
* PIK3R3 (106822593): phosphoinositide-3-kinase regulatory subunit alpha/beta/delta [K02649]
* PIK3R2 (106824993): LOW QUALITY PROTEIN: phosphatidylinositol 3-kinase regulatory subunit beta [K02649]
* PIK3R1 (106840141): phosphatidylinositol 3-kinase regulatory subunit alpha isoform X2 [K02649]
* AKT3 (106835457): RAC-gamma serine/threonine-protein kinase isoform X1 [K04456; EC 2.7.11.1]
* AKT1 (106839597): RAC-alpha serine/threonine-protein kinase [K04456; EC 2.7.11.1]
* AKT2 (106843289): RAC-beta serine/threonine-protein kinase [K04456; EC 2.7.11.1]
* TAS1R2 (106828018): taste receptor type 1 member 2 isoform X2 [K04625]
* TAS1R3 (106845237): taste receptor type 1 member 3 [K04626]
* CACNA1D (106822066): voltage-dependent L-type calcium channel subunit alpha-1D isoform X8 [K04851]
* PLCB4 (106823182): 1-phosphatidylinositol 4,5-bisphosphate phosphodiesterase beta-4 [K05858; EC 3.1.4.11]
* PLCB1 (106823191): 1-phosphatidylinositol 4,5-bisphosphate phosphodiesterase beta-1 isoform X1 [K05858; EC 3.1.4.11]
* PLCB3 (106833627): LOW QUALITY PROTEIN: 1-phosphatidylinositol 4,5-bisphosphate phosphodiesterase beta-3 [K05858; EC 3.1.4.11]
* PLCB2 (106835172): 1-phosphatidylinositol 4,5-bisphosphate phosphodiesterase beta-2 isoform X1 [K05858; EC 3.1.4.11]
* SLC2A2 (106847542): solute carrier family 2, facilitated glucose transporter member 2 [K07593]
* SLC2A5 (106826227): MFS transporter, SP family, solute carrier family 2 (facilitated glucose/fructose transporter), member 5 [K08143]
* SLC37A4 (106840292): MFS transporter, OPA family, solute carrier family 37 (glycerol-6-phosphate transporter), member 4 [K08171]
* MGAM2 (106842570): putative maltase-glucoamylase-like protein FLJ16351 [K12047; EC 3.2.1.20, 3.2.1.3]
* MGAM (106842605): maltase-glucoamylase, intestinal [K12047; EC 3.2.1.20, 3.2.1.3]
* SLC5A1 (106826709): sodium/glucose cotransporter 1 isoform X1 [K14158]
* 106847137: sodium/glucose cotransporter 1-like isoform X2 [K14158]
* PRKCB (106823831): protein kinase C beta type isoform X1 [K19662; EC 2.7.11.13]
* GNAT3 (106833455): guanine nucleotide-binding protein G(t) subunit alpha 3 [K19729]
